Phosphatidylcholine biosynthesis in Aspergillus coremiiformis

Class: Phospholipid metabolism. Proteins placed by automatic annotation (unreviewed entries).

Member: phosphatidylethanolamine N-methyltransferase (EC 2.1.1.17). Genes: BDV28DRAFT_134365 (A0A5N6Z5D3)
  a 1,2-diacyl-sn-glycero-3-phosphoethanolamine + S-adenosyl-L-methionine = a 1,2-diacyl-sn-glycero-3-phospho-N-methylethanolamine + S-adenosyl-L-homocysteine + H(+) [RHEA:11164]
Member: phosphatidyl-N-methylethanolamine N-methyltransferase (EC 2.1.1.71). Genes: BDV28DRAFT_83763 (A0A5N6Z9V7)
  a 1,2-diacyl-sn-glycero-3-phospho-N-methylethanolamine + S-adenosyl-L-methionine = a 1,2-diacyl-sn-glycero-3-phospho-N,N-dimethylethanolamine + S-adenosyl-L-homocysteine + H(+) [RHEA:32735]
  a 1,2-diacyl-sn-glycero-3-phospho-N,N-dimethylethanolamine + S-adenosyl-L-methionine = a 1,2-diacyl-sn-glycero-3-phosphocholine + S-adenosyl-L-homocysteine + H(+) [RHEA:32739]
